Photosynthesis > photophosphorylation > photosystem II > repair and reassembly cycle > protease (FtsH2/8)
Cardamine hirsuta, MapMan bin assignment (PLAZA 5.0)

Identifier: 1.1.1.4.2
Parent bin: Photosynthesis > photophosphorylation > photosystem II > repair and reassembly cycle

Genes assigned to this bin (2):
- CARHR006040
- CARHR124470
